Arginine biosynthesis in Candidatus Micrarchaeum A DKE

Genome GCF_016806735.1 (Other_Archaea); 5 of 12 orthologous groups present.

- ArgD, Acetylornithine aminotransferase (COG0160; EC 2.6.1.11): Micr_RS02910 (WP_203134183.1, 377 aa), Micr_RS05005 (WP_203134577.1, 451 aa)
  N(2)-acetyl-L-ornithine + 2-oxoglutarate = N-acetyl-L-glutamate 5-semialdehyde + L-glutamate
- ArgE, Acetylornithine deacetylase (COG0624; EC 3.5.1.16): Micr_RS01120 (WP_203134830.1, 404 aa)
  N(2)-acetyl-L-ornithine + H2O = L-ornithine + acetate
- CarA, Carbamoylphosphate synthase small subunit (COG0505; EC 6.3.5.5): Micr_RS00665 (WP_203134745.1, 365 aa)
  hydrogencarbonate + L-glutamine + 2 ATP + H2O = carbamoyl phosphate + L-glutamate + 2 ADP + phosphate + 2 H(+)
- CarB, Carbamoylphosphate synthase large subunit (COG0458; EC 6.3.5.5): Micr_RS00660 (WP_203134744.1, 1036 aa)
  hydrogencarbonate + L-glutamine + 2 ATP + H2O = carbamoyl phosphate + L-glutamate + 2 ADP + phosphate + 2 H(+)
- ArgF, Ornithine carbamoyltransferase (COG0078; EC 2.1.3.3): Micr_RS04645 (WP_203134512.1, 300 aa)
  carbamoyl phosphate + L-ornithine = L-citrulline + phosphate + H(+)
Not found in this genome: ArgA (COG1246), ArgJ (COG1364), ArgB (COG0548), ArgC (COG0002), ArgD (COG4992), ArgG (COG0137), ArgH (COG0165)
